Purine metabolism - Burkholderia seminalis
KEGG pathway bsem00230
Organism: Burkholderia seminalis (Prokaryotes > Bacteria > Betaproteobacteria > Burkholderia)
Projected from a reference pathway through KEGG orthologs, so not all of it need apply to this organism.
Class: Metabolism > Nucleotide metabolism

De novo purine biosynthesis, PRPP + glutamine => IMP (module M00048, complete in this genome):
(1) 5-Phospho-alpha-D-ribose 1-diphosphate + L-Glutamine => 5-Phosphoribosylamine. 5-Phosphoribosylamine + Diphosphate + L-Glutamate <=> L-Glutamine + 5-Phospho-alpha-D-ribose 1-diphosphate + H2O (R01072, EC 2.4.2.14). Catalysed by amidophosphoribosyltransferase: WJ12_25265.
(2) 5-Phosphoribosylamine => 5'-Phosphoribosylglycinamide. ATP + 5-Phosphoribosylamine + Glycine <=> ADP + Orthophosphate + 5'-Phosphoribosylglycinamide (R04144, EC 6.3.4.13). Catalysed by phosphoribosylamine---glycine ligase: WJ12_11625.
(3) 5'-Phosphoribosylglycinamide => 5'-Phosphoribosyl-N-formylglycinamide. 10-Formyltetrahydrofolate + 5'-Phosphoribosylglycinamide <=> Tetrahydrofolate + 5'-Phosphoribosyl-N-formylglycinamide (R04325, EC 2.1.2.2). Catalysed by phosphoribosylglycinamide formyltransferase 1: WJ12_12620. Alternatively: Formate + ATP + 5'-Phosphoribosylglycinamide <=> ADP + Orthophosphate + 5'-Phosphoribosyl-N-formylglycinamide (R06974, EC 6.3.1.21). Catalysed by phosphoribosylglycinamide formyltransferase 2: WJ12_11745.
(4) 5'-Phosphoribosyl-N-formylglycinamide => 2-(Formamido)-N1-(5'-phosphoribosyl)acetamidine. ATP + 5'-Phosphoribosyl-N-formylglycinamide + L-Glutamine + H2O <=> ADP + Orthophosphate + 2-(Formamido)-N1-(5'-phosphoribosyl)acetamidine + L-Glutamate (R04463, EC 6.3.5.3). Catalysed by phosphoribosylformylglycinamidine synthase: WJ12_09590.
(5) 2-(Formamido)-N1-(5'-phosphoribosyl)acetamidine => Aminoimidazole ribotide. ATP + 2-(Formamido)-N1-(5'-phosphoribosyl)acetamidine <=> ADP + Orthophosphate + Aminoimidazole ribotide (R04208, EC 6.3.3.1). Catalysed by phosphoribosylformylglycinamidine cyclo-ligase: WJ12_03400.
(6) Aminoimidazole ribotide => 5-Carboxyamino-1-(5-phospho-D-ribosyl)imidazole. ATP + Aminoimidazole ribotide + HCO3- <=> ADP + Orthophosphate + 5-Carboxyamino-1-(5-phospho-D-ribosyl)imidazole (R07404, EC 6.3.4.18). Catalysed by 5-(carboxyamino)imidazole ribonucleotide synthase: WJ12_13150.
(7) 5-Carboxyamino-1-(5-phospho-D-ribosyl)imidazole <=> 1-(5-Phospho-D-ribosyl)-5-amino-4-imidazolecarboxylate (R07405, EC 5.4.99.18). Catalysed by 5-(carboxyamino)imidazole ribonucleotide mutase: WJ12_13155.
(8) 1-(5-Phospho-D-ribosyl)-5-amino-4-imidazolecarboxylate <=> 1-(5'-Phosphoribosyl)-5-amino-4-(N-succinocarboxamide)-imidazole. ATP + 1-(5-Phospho-D-ribosyl)-5-amino-4-imidazolecarboxylate + L-Aspartate <=> ADP + Orthophosphate + 1-(5'-Phosphoribosyl)-5-amino-4-(N-succinocarboxamide)-imidazole (R04591, EC 6.3.2.6). Catalysed by phosphoribosylaminoimidazole-succinocarboxamide synthase: WJ12_13160.
(9) 1-(5'-Phosphoribosyl)-5-amino-4-(N-succinocarboxamide)-imidazole <=> 1-(5'-Phosphoribosyl)-5-amino-4-imidazolecarboxamide. 1-(5'-Phosphoribosyl)-5-amino-4-(N-succinocarboxamide)-imidazole <=> Fumarate + 1-(5'-Phosphoribosyl)-5-amino-4-imidazolecarboxamide (R04559, EC 4.3.2.2). Catalysed by adenylosuccinate lyase: WJ12_02950.
(10) 1-(5'-Phosphoribosyl)-5-amino-4-imidazolecarboxamide => 1-(5'-Phosphoribosyl)-5-formamido-4-imidazolecarboxamide. 10-Formyltetrahydrofolate + 1-(5'-Phosphoribosyl)-5-amino-4-imidazolecarboxamide <=> Tetrahydrofolate + 1-(5'-Phosphoribosyl)-5-formamido-4-imidazolecarboxamide (R04560, EC 2.1.2.3). Catalysed by phosphoribosylaminoimidazolecarboxamide formyltransferase / IMP cyclohydrolase: purH (WJ12_03080).
(11) 1-(5'-Phosphoribosyl)-5-formamido-4-imidazolecarboxamide <=> IMP. IMP + H2O <=> 1-(5'-Phosphoribosyl)-5-formamido-4-imidazolecarboxamide (R01127, EC 3.5.4.10). Catalysed by phosphoribosylaminoimidazolecarboxamide formyltransferase / IMP cyclohydrolase: purH.

Purine degradation, xanthine => urea (module M00546, complete in this genome):
(1) Xanthine => Urate. Xanthine + NAD+ + H2O <=> Urate + NADH + H+ (R02103, EC 1.17.1.4). Catalysed by xanthine dehydrogenase small subunit: WJ12_03765; xanthine dehydrogenase large subunit: WJ12_03770; xanthine dehydrogenase YagT iron-sulfur-binding subunit: WJ12_27745.
(2) Urate => 5-Hydroxyisourate. Urate + NADH + H+ + Oxygen <=> 5-Hydroxyisourate + NAD+ + H2O (R09514, EC 1.14.13.113). Catalysed by FAD-dependent urate hydroxylase: WJ12_23030.
(3) 5-Hydroxyisourate => 5-Hydroxy-2-oxo-4-ureido-2,5-dihydro-1H-imidazole-5-carboxylate. 5-Hydroxyisourate + H2O <=> 5-Hydroxy-2-oxo-4-ureido-2,5-dihydro-1H-imidazole-5-carboxylate (R06601, EC 3.5.2.17). Catalysed by 5-hydroxyisourate hydrolase: WJ12_09825.
(4) 5-Hydroxy-2-oxo-4-ureido-2,5-dihydro-1H-imidazole-5-carboxylate => (S)-Allantoin. 5-Hydroxy-2-oxo-4-ureido-2,5-dihydro-1H-imidazole-5-carboxylate <=> (S)-Allantoin + CO2 (R06604, EC 4.1.1.97). Catalysed by 2-oxo-4-hydroxy-4-carboxy-5-ureidoimidazoline decarboxylase: WJ12_09870.
(5) (S)-Allantoin <=> Allantoate. (S)-Allantoin + H2O <=> Allantoate (R02425, EC 3.5.2.5). Catalysed by allantoinase: WJ12_09875.
(6) Allantoate <=> Urea. Allantoate + H2O <=> (S)-Ureidoglycolate + Urea (R02422, EC 3.5.3.4). Catalysed by allantoicase: WJ12_02855, WJ12_09865.

Adenine ribonucleotide degradation, AMP => Urate (module M00958, complete in this genome):
(1) AMP => IMP. Reaction R00181. No gene is listed for this step.
(2) IMP => Inosine. IMP + H2O <=> Inosine + Orthophosphate (R01126, EC 3.1.3.5). Catalysed by 5'/3'-nucleotidase: WJ12_09140, WJ12_21750.
(3) From the substrate of step 1: AMP => Adenosine. AMP + H2O <=> Adenosine + Orthophosphate (R00183, EC 3.1.3.5). Catalysed by 5'/3'-nucleotidase: WJ12_09140, WJ12_21750.
(4) Adenosine => Inosine. Adenosine + H2O <=> Inosine + Ammonia (R01560, EC 3.5.4.4). Catalysed by purine-nucleoside/S-methyl-5'-thioadenosine phosphorylase / adenosine deaminase: WJ12_08985.
(5) Inosine <=> Hypoxanthine. Inosine + Orthophosphate <=> Hypoxanthine + alpha-D-Ribose 1-phosphate (R01863, EC 2.4.2.1). Catalysed by purine-nucleoside/S-methyl-5'-thioadenosine phosphorylase / adenosine deaminase: WJ12_08985; purine/pyrimidine-nucleoside phosphorylase: WJ12_28555.
(6) Hypoxanthine => Xanthine. Hypoxanthine + NAD+ + H2O <=> Xanthine + NADH + H+ (R01768, EC 1.17.1.4). Catalysed by xanthine dehydrogenase small subunit: WJ12_03765; xanthine dehydrogenase large subunit: WJ12_03770; xanthine dehydrogenase YagT iron-sulfur-binding subunit: WJ12_27745.
(7) Xanthine => Urate. Reaction R02103 (WJ12_03765, WJ12_03770, WJ12_27745), as in step 1 of module M00546.

Guanine ribonucleotide biosynthesis, IMP => GDP,GTP (module M00050, complete in this genome):
(1) IMP => Xanthosine 5'-phosphate. IMP + NAD+ + H2O <=> Xanthosine 5'-phosphate + NADH + H+ (R01130, EC 1.1.1.205). Catalysed by IMP dehydrogenase: WJ12_09995.
(2) Xanthosine 5'-phosphate => GMP. ATP + Xanthosine 5'-phosphate + Ammonia <=> AMP + Diphosphate + GMP (R01230, EC 6.3.5.2). Catalysed by GMP synthase (glutamine-hydrolysing): WJ12_00395, guaA (WJ12_09985). Alternatively: ATP + Xanthosine 5'-phosphate + L-Glutamine + H2O <=> AMP + Diphosphate + GMP + L-Glutamate (R01231, EC 6.3.5.2). Catalysed by GMP synthase (glutamine-hydrolysing): WJ12_00395, guaA.
(3) GMP <=> GDP. ATP + GMP <=> ADP + GDP (R00332, EC 2.7.4.8). Catalysed by guanylate kinase: WJ12_04585.
(4) GDP <=> GTP. ATP + GDP <=> ADP + GTP (R00330, EC 2.7.4.6). Catalysed by nucleoside-diphosphate kinase: WJ12_09100.

Adenine ribonucleotide biosynthesis, IMP => ADP,ATP (module M00049, complete in this genome):
(1) IMP => N6-(1,2-Dicarboxyethyl)-AMP. GTP + IMP + L-Aspartate <=> GDP + Orthophosphate + N6-(1,2-Dicarboxyethyl)-AMP (R01135, EC 6.3.4.4). Catalysed by adenylosuccinate synthase: WJ12_18880, WJ12_09030.
(2) N6-(1,2-Dicarboxyethyl)-AMP => AMP. N6-(1,2-Dicarboxyethyl)-AMP <=> Fumarate + AMP (R01083, EC 4.3.2.2). Catalysed by adenylosuccinate lyase: WJ12_02950.
(3) AMP <=> ADP. ATP + AMP <=> 2 ADP (R00127, EC 2.7.4.3). Catalysed by adenylate kinase: WJ12_12800.
(4) ADP <=> ATP. ATP + NDP <=> ADP + Nucleoside triphosphate (R00331, EC 2.7.4.6). Catalysed by nucleoside-diphosphate kinase: WJ12_09100.

Deoxyribonucleotide biosynthesis, ADP/GDP/CDP/UDP => dATP/dGTP/dCTP/dUTP (module M00053, complete in this genome):
(1) ADP => dADP. dADP + Thioredoxin disulfide + H2O <=> Thioredoxin + ADP (R02017, EC 1.17.4.1). Catalysed by ribonucleoside-diphosphate reductase alpha chain: WJ12_02605, WJ12_16275; ribonucleoside-diphosphate reductase beta chain: WJ12_02610.
(2) dADP <=> dATP. ATP + dADP <=> ADP + dATP (R01137, EC 2.7.4.6). Catalysed by nucleoside-diphosphate kinase: WJ12_09100.
(3) New starting compound: GDP => dGDP. dGDP + Thioredoxin disulfide + H2O <=> GDP + Thioredoxin (R02019, EC 1.17.4.1). Catalysed by ribonucleoside-diphosphate reductase alpha chain: WJ12_02605, WJ12_16275; ribonucleoside-diphosphate reductase beta chain: WJ12_02610.
(4) dGDP <=> dGTP. ATP + dGDP <=> ADP + dGTP (R01857, EC 2.7.4.6). Catalysed by nucleoside-diphosphate kinase: WJ12_09100.
(5) New starting compound: CDP => dCDP. dCDP + Thioredoxin disulfide + H2O <=> Thioredoxin + CDP (R02024, EC 1.17.4.1). Catalysed by ribonucleoside-diphosphate reductase alpha chain: WJ12_02605, WJ12_16275; ribonucleoside-diphosphate reductase beta chain: WJ12_02610.
(6) dCDP => dCTP. ATP + dCDP <=> ADP + dCTP (R02326, EC 2.7.4.6). Catalysed by nucleoside-diphosphate kinase: WJ12_09100.
(7) New starting compound: UDP => dUDP. dUDP + Thioredoxin disulfide + H2O <=> Thioredoxin + UDP (R02018, EC 1.17.4.1). Catalysed by ribonucleoside-diphosphate reductase alpha chain: WJ12_02605, WJ12_16275; ribonucleoside-diphosphate reductase beta chain: WJ12_02610.
(8) dUDP => dUTP. ATP + dUDP <=> ADP + dUTP (R02331, EC 2.7.4.6). Catalysed by nucleoside-diphosphate kinase: WJ12_09100.

Guanine ribonucleotide degradation, GMP => Urate (module M00959, complete in this genome):
(1) GMP => Guanosine. GMP + H2O <=> Guanosine + Orthophosphate (R01227, EC 3.1.3.5). Catalysed by 5'/3'-nucleotidase: WJ12_09140, WJ12_21750.
(2) Guanosine <=> Guanine. Guanosine + Orthophosphate <=> Guanine + alpha-D-Ribose 1-phosphate (R02147, EC 2.4.2.1). Catalysed by purine-nucleoside/S-methyl-5'-thioadenosine phosphorylase / adenosine deaminase: WJ12_08985; purine/pyrimidine-nucleoside phosphorylase: WJ12_28555.
(3) Guanine => Xanthine. Guanine + H2O <=> Xanthine + Ammonia (R01676, EC 3.5.4.3). Catalysed by guanine deaminase: WJ12_04705.
(4) Xanthine => Urate. Reaction R02103 (WJ12_03765, WJ12_03770, WJ12_27745), as in step 1 of module M00546.

Further reactions:
  D-Ribose 5-phosphate => 5-Phospho-alpha-D-ribose 1-diphosphate. ATP + D-Ribose 5-phosphate <=> AMP + 5-Phospho-alpha-D-ribose 1-diphosphate (R01049, EC 2.7.6.1). Catalysed by ribose-phosphate pyrophosphokinase: WJ12_14080.
  1-(5'-Phosphoribosyl)-5-amino-4-imidazolecarboxamide <=> 5-Amino-4-imidazolecarboxyamide. 1-(5'-Phosphoribosyl)-5-amino-4-imidazolecarboxamide + Diphosphate <=> 5-Amino-4-imidazolecarboxyamide + 5-Phospho-alpha-D-ribose 1-diphosphate (R04378, EC 2.4.2.7). Catalysed by adenine phosphoribosyltransferase: WJ12_13985.
  AMP => Adenine. AMP + H2O <=> Adenine + D-Ribose 5-phosphate (R00182, EC 3.2.2.4). Catalysed by AMP nucleosidase: WJ12_24470.
  Adenine => Hypoxanthine. Adenine + H2O <=> Hypoxanthine + Ammonia (R01244, EC 3.5.4.2). Catalysed by adenine deaminase: WJ12_04715.
  Hypoxanthine => IMP. IMP + Diphosphate <=> Hypoxanthine + 5-Phospho-alpha-D-ribose 1-diphosphate (R01132, EC 2.4.2.8). Catalysed by hypoxanthine phosphoribosyltransferase: WJ12_02580.
  dAMP <=> dADP. ATP + dAMP <=> ADP + dADP (R01547, EC 2.7.4.3). Catalysed by adenylate kinase: WJ12_12800.
  dAMP <=> Deoxyadenosine. dAMP + H2O <=> Deoxyadenosine + Orthophosphate (R02088, EC 3.1.3.5). Catalysed by 5'/3'-nucleotidase: WJ12_09140, WJ12_21750.
  AMP <=> Adenine. AMP + Diphosphate <=> Adenine + 5-Phospho-alpha-D-ribose 1-diphosphate (R00190, EC 2.4.2.7). Catalysed by adenine phosphoribosyltransferase: WJ12_13985.
  Adenosine <=> AMP. ATP + Adenosine <=> ADP + AMP (R00185, EC 2.7.1.20). Catalysed by adenosine kinase: WJ12_02625.
  Adenosine <=> Adenine. Adenosine + Orthophosphate <=> Adenine + alpha-D-Ribose 1-phosphate (R01561, EC 2.4.2.1). Catalysed by purine-nucleoside/S-methyl-5'-thioadenosine phosphorylase / adenosine deaminase: WJ12_08985; purine/pyrimidine-nucleoside phosphorylase: WJ12_28555.
  Xanthine => Xanthosine 5'-phosphate. Xanthosine 5'-phosphate + Diphosphate <=> Xanthine + 5-Phospho-alpha-D-ribose 1-diphosphate (R02142, EC 2.4.2.8). Catalysed by hypoxanthine phosphoribosyltransferase: WJ12_02580.
  Xanthosine 5'-phosphate => Xanthosine. Xanthosine 5'-phosphate + H2O <=> Xanthosine + Orthophosphate (R02719, EC 3.1.3.5). Catalysed by 5'/3'-nucleotidase: WJ12_09140, WJ12_21750.
  Xanthosine <=> Xanthine. Xanthosine + Orthophosphate <=> Xanthine + alpha-D-Ribose 1-phosphate (R02297, EC 2.4.2.1). Catalysed by purine/pyrimidine-nucleoside phosphorylase: WJ12_28555.
  (S)-Allantoin <=> (R)(-)-Allantoin (R03925, EC 5.1.99.3). Catalysed by allantoin racemase: WJ12_25565, WJ12_09880.
  (S)-Ureidoglycine => (S)-Ureidoglycolate. (S)-Ureidoglycine + H2O <=> (S)-Ureidoglycolate + Ammonia (R05554, EC 3.5.3.26). Catalysed by (S)-ureidoglycine aminohydrolase: WJ12_33095.
  (S)-Ureidoglycolate <=> Urea + Glyoxylate. (S)-Ureidoglycolate <=> Glyoxylate + Urea (R00776, EC 4.3.2.3). Catalysed by ureidoglycolate lyase: WJ12_02860, WJ12_09860; ureidoglycolate lyase: WJ12_33445.
  Urea => HCO3- + Ammonia. Urea + 2 H2O <=> HCO3- + 2 Ammonia (R13420, EC 3.5.1.5). Catalysed by urease subunit alpha: ureC (WJ12_04120); urease subunit beta: ureB (WJ12_04125); urease subunit gamma: ureA (WJ12_04130).
  P1,P4-Bis(5'-adenosyl)tetraphosphate => ADP. P1,P4-Bis(5'-adenosyl)tetraphosphate + H2O <=> 2 ADP (R00125, EC 3.6.1.41). Catalysed by bis(5'-nucleosyl)-tetraphosphatase (symmetrical): WJ12_03970.
  3',5'-Cyclic AMP => AMP. 3',5'-Cyclic AMP + H2O <=> AMP (R00191, EC 3.1.4.53). Catalysed by 3',5'-cyclic-AMP phosphodiesterase: WJ12_06010.
  Guanine => GMP. GMP + Diphosphate <=> Guanine + 5-Phospho-alpha-D-ribose 1-diphosphate (R01229, EC 2.4.2.8). Catalysed by hypoxanthine phosphoribosyltransferase: WJ12_02580.
  dGTP => dGMP. dGTP + H2O <=> dGMP + Diphosphate (R01855, EC 3.6.1.-). Catalysed by XTP/dITP diphosphohydrolase: WJ12_04570.
  dGMP <=> Deoxyguanosine. dGMP + H2O <=> Deoxyguanosine + Orthophosphate (R01968, EC 3.1.3.5). Catalysed by 5'/3'-nucleotidase: WJ12_09140, WJ12_21750.
  dGMP <=> dGDP. ATP + dGMP <=> ADP + dGDP (R02090, EC 2.7.4.8). Catalysed by guanylate kinase: WJ12_04585.
  N6-Succino-2-amino-2'-deoxyadenylate => dZMP. N6-Succino-2-amino-2'-deoxyadenylate <=> dZMP + Fumarate (R12851, EC 4.3.2.2). Catalysed by adenylosuccinate lyase: WJ12_02950.
  dZMP => dZDP. dZMP + ATP <=> dZDP + ADP (R12852, EC 2.7.4.8). Catalysed by guanylate kinase: WJ12_04585.
  dZDP => dZTP. dZDP + ATP <=> dZTP + ADP (R12853, EC 2.7.4.6). Catalysed by nucleoside-diphosphate kinase: WJ12_09100.
  dGTP => Deoxyguanosine. dGTP + H2O <=> Deoxyguanosine + Triphosphate (R01856, EC 3.1.5.1). Catalysed by dGTPase: WJ12_01655.
  GTP => Guanosine 3'-diphosphate 5'-triphosphate. ATP + GTP <=> AMP + Guanosine 3'-diphosphate 5'-triphosphate (R00429, EC 2.7.6.5). Catalysed by GTP pyrophosphokinase: WJ12_07260; GTP diphosphokinase / guanosine-3',5'-bis(diphosphate) 3'-diphosphatase: WJ12_18765, WJ12_04595.
  Guanosine 3'-diphosphate 5'-triphosphate <=> Guanosine 3',5'-bis(diphosphate). Guanosine 3'-diphosphate 5'-triphosphate + H2O <=> Guanosine 3',5'-bis(diphosphate) + Orthophosphate (R03409, EC 3.6.1.11, 3.6.1.40). Catalysed by exopolyphosphatase / guanosine-5'-triphosphate,3'-diphosphate pyrophosphatase: WJ12_06425.
  Guanosine 3',5'-bis(diphosphate) <=> GDP. Guanosine 3',5'-bis(diphosphate) + H2O <=> GDP + Diphosphate (R00336, EC 3.1.7.2). Catalysed by GTP diphosphokinase / guanosine-3',5'-bis(diphosphate) 3'-diphosphatase: WJ12_18765, WJ12_04595.
  IDP <=> ITP. ATP + IDP <=> ADP + ITP (R00722, EC 2.7.4.6). Catalysed by nucleoside-diphosphate kinase: WJ12_09100.
  ITP => IMP. ITP + H2O <=> IMP + Diphosphate (R00720, EC 3.6.1.66). Catalysed by XTP/dITP diphosphohydrolase: WJ12_04570.
  ADP-ribose => D-Ribose 5-phosphate. ADP-ribose + H2O <=> AMP + D-Ribose 5-phosphate (R01054, EC 3.6.1.13, 3.6.1.-). Catalysed by ADP-ribose diphosphatase: WJ12_11315.
  alpha-D-Ribose 1-phosphate <=> D-Ribose 5-phosphate (R01057, EC 5.4.2.2). Catalysed by phosphomannomutase / phosphoglucomutase: WJ12_04085.
  XTP => Xanthosine 5'-phosphate. XTP + H2O <=> Xanthosine 5'-phosphate + Diphosphate (R02720, EC 3.6.1.66). Catalysed by XTP/dITP diphosphohydrolase: WJ12_04570.
  dIDP <=> dITP. ATP + dIDP <=> ADP + dITP (R03530, EC 2.7.4.6). Catalysed by nucleoside-diphosphate kinase: WJ12_09100.
  dITP => 2'-Deoxyinosine 5'-phosphate. dITP + H2O <=> 2'-Deoxyinosine 5'-phosphate + Diphosphate (R03531, EC 3.6.1.66). Catalysed by XTP/dITP diphosphohydrolase: WJ12_04570.
  2',3'-Cyclic AMP => 3'-AMP. 2',3'-Cyclic AMP + H2O <=> 3'-AMP (R03537, EC 3.1.4.16). Catalysed by 2',3'-cyclic-nucleotide 2'-phosphodiesterase / 3'-nucleotidase: WJ12_14565.
  3'-AMP => Adenosine. 3'-AMP + H2O <=> Adenosine + Orthophosphate (R01562, EC 3.1.3.6). Catalysed by 2',3'-cyclic-nucleotide 2'-phosphodiesterase / 3'-nucleotidase: WJ12_14565; 5'/3'-nucleotidase: WJ12_09140, WJ12_21750.
  2',3'-Cyclic GMP => Guanosine 3'-phosphate. 2',3'-Cyclic GMP + H2O <=> Guanosine 3'-phosphate (R05135, EC 3.1.4.16). Catalysed by 2',3'-cyclic-nucleotide 2'-phosphodiesterase / 3'-nucleotidase: WJ12_14565.
  Guanosine 3'-phosphate => Guanosine. Guanosine 3'-phosphate + H2O <=> Guanosine + Orthophosphate (R02148, EC 3.1.3.6). Catalysed by 2',3'-cyclic-nucleotide 2'-phosphodiesterase / 3'-nucleotidase: WJ12_14565; 5'/3'-nucleotidase: WJ12_09140, WJ12_21750.
  Sulfate => Adenylyl sulfate. ATP + Sulfate <=> Diphosphate + Adenylyl sulfate (R00529, EC 2.7.7.4). Catalysed by sulfate adenylyltransferase subunit 1: WJ12_12425; sulfate adenylyltransferase subunit 2: WJ12_12430.
  Adenylyl sulfate => 3'-Phosphoadenylyl sulfate. ATP + Adenylyl sulfate <=> ADP + 3'-Phosphoadenylyl sulfate (R00509, EC 2.7.1.25). Catalysed by adenylylsulfate kinase: WJ12_10900.

Modules complete in this genome:
  De novo purine biosynthesis, PRPP + glutamine => IMP (M00048)
  Adenine ribonucleotide biosynthesis, IMP => ADP,ATP (M00049)
  Guanine ribonucleotide biosynthesis, IMP => GDP,GTP (M00050)
  Deoxyribonucleotide biosynthesis, ADP/GDP/CDP/UDP => dATP/dGTP/dCTP/dUTP (M00053)
  PRPP biosynthesis, ribose-5P => PRPP (M00005)
  Purine degradation, xanthine => urea (M00546)
  Guanine ribonucleotide degradation, GMP => Urate (M00959)
  Adenine ribonucleotide degradation, AMP => Urate (M00958)
